Organism: Anoxybacteroides voinovskiense. Proteins placed by automatic annotation (unreviewed entries).

Member: phenylacetate--CoA ligase (EC 6.2.1.30). Genes: GGR02_002080 (A0A840DMM5)
  2-phenylacetate + ATP + CoA = phenylacetyl-CoA + AMP + diphosphate [RHEA:20956]

Pathway: phenylacetate degradation (aromatic compound metabolism) in Anoxybacteroides voinovskiense.
